A KEGG organism pathway
Organism: Herbinix luporum (Prokaryotes > Bacteria > Clostridia > Herbinix)
Projected from a reference pathway through KEGG orthologs, so not all of it need apply to this organism.

Genes:
- SD1D_0493: hypothetical protein [K07462; EC 3.1.-.-]
- SD1D_0131: hypothetical protein [K03111]
- recF (SD1D_0004): DNA replication and repair protein RecF [K03629]
- SD1D_0470: hypothetical protein [K03584]
- recR (SD1D_0076): Recombination protein RecR [K06187]
- recA (SD1D_1108): Protein RecA [K03553]
- polA (SD1D_1632): DNA polymerase I [K02335; EC 2.7.7.7]
- ruvA (SD1D_1641): Holliday junction ATP-dependent DNA helicase RuvA [K03550]
- ruvB (SD1D_1640): Holliday junction ATP-dependent DNA helicase RuvB [K03551; EC 5.6.2.4]
- SD1D_1662: hypothetical protein [K03655; EC 5.6.2.4]
- SD1D_2198: hypothetical protein [K03581; EC 3.1.11.5]
- dnaE (SD1D_0391): DNA polymerase III subunit alpha [K02337; EC 2.7.7.7]
- SD1D_0888: hypothetical protein [K03763; EC 2.7.7.7]
- SD1D_0002: hypothetical protein [K02338; EC 2.7.7.7]
- SD1D_0074: hypothetical protein [K02343; EC 2.7.7.7]
- SD1D_1025: hypothetical protein [K02340; EC 2.7.7.7]
- SD1D_2390: hypothetical protein [K02341; EC 2.7.7.7]
- SD1D_0799: hypothetical protein [K04066; EC 5.6.2.4]

This pathway is Homologous recombination - Herbinix luporum.
KEGG pathway hsd03440
Class: Genetic Information Processing > Replication and repair

Homologous recombination (HR) is essential for the accurate repair of DNA double-strand breaks (DSBs), potentially lethal lesions. HR takes place in the late S-G2 phase of the cell cycle and involves the generation of a single-stranded region of DNA, followed by strand invasion, formation of a Holliday junction, DNA synthesis using the intact strand as a template, branch migration and resolution. It is investigated that RecA/Rad51 family proteins play a central role. The breast cancer susceptibility protein Brca2 and the RecQ helicase BLM (Bloom syndrome mutated) are tumor suppressors that maintain genome integrity, at least in part, through HR.
